Trehalose biosynthesis in Rhodoferax sediminis

Class: Glycan biosynthesis. Proteins placed by automatic annotation (unreviewed entries).

Member: alpha,alpha-trehalose-phosphate synthase (UDP-forming) (EC 2.4.1.15). Genes: otsA (EUB48_18675, A0A515DFD2)
  D-glucose 6-phosphate + UDP-alpha-D-glucose = alpha,alpha-trehalose 6-phosphate + UDP + H(+) [RHEA:18889]
Member: trehalose-phosphatase (EC 3.1.3.12). Genes: otsB (EUB48_18665, A0A515DFB6)
  alpha,alpha-trehalose 6-phosphate + H2O = alpha,alpha-trehalose + phosphate [RHEA:23420]
